4-aminobutanoate degradation in Eulacestoma nigropectus

Class: Amino-acid degradation. Proteins placed by automatic annotation (unreviewed entries).

Member: succinate-semialdehyde dehydrogenase (NAD(+)) (EC 1.2.1.24); succinate-semialdehyde dehydrogenase [NAD(P)(+)] (EC 1.2.1.16). Genes: Aldh5a1 (EULNIG_R04601, A0A7K8DJD6)
  succinate semialdehyde + NAD(+) + H2O = succinate + NADH + 2 H(+) [RHEA:13217]
